Glycolysis in Lacticaseibacillus rhamnosus GG

Class: Carbohydrate degradation. Proteins placed by automatic annotation (unreviewed entries).

Sub-pathway: D-glyceraldehyde 3-phosphate and glycerone phosphate from D-glucose
Step 2 of 4: glucose-6-phosphate isomerase (EC 5.3.1.9). Genes: pgi (LRHM_1037, A0A7S7FNF3)
  alpha-D-glucose 6-phosphate = beta-D-fructose 6-phosphate [RHEA:11816]
Step 3 of 4: 6-phosphofructokinase (EC 2.7.1.11). Genes: pfkA (LRHM_1318, A0A7S7FNX5)
  beta-D-fructose 6-phosphate + ATP = beta-D-fructose 1,6-bisphosphate + ADP + H(+) [RHEA:16109]

Sub-pathway: D-glyceraldehyde 3-phosphate from glycerone phosphate
Step 1 of 1: triose-phosphate isomerase (EC 5.3.1.1). Genes: tpiA (LRHM_0892, A0A7S7FNB0)
  D-glyceraldehyde 3-phosphate = dihydroxyacetone phosphate [RHEA:18585]

Sub-pathway: pyruvate from D-glyceraldehyde 3-phosphate
Step 2 of 5: phosphoglycerate kinase (EC 2.7.2.3). Genes: pgk (LRHM_0891, A0A809MWC5)
  (2R)-3-phosphoglycerate + ATP = (2R)-3-phospho-glyceroyl phosphate + ADP [RHEA:14801]
Step 3 of 5: phosphoglycerate mutase (2,3-diphosphoglycerate-dependent) (EC 5.4.2.11); phosphoglycerate mutase (2,3-diphosphoglycerate-independent) (EC 5.4.2.12). Genes: gpmA (LRHM_2055, A0A7S7FR99), gpmA (LRHM_2263, A0A7S7JH77)
  (2R)-2-phosphoglycerate = (2R)-3-phosphoglycerate [RHEA:15901]
Step 4 of 5: phosphopyruvate hydratase (EC 4.2.1.11). Genes: eno (LRHM_0893, A0A7S7FP71)
  (2R)-2-phosphoglycerate = phosphoenolpyruvate + H2O [RHEA:10164]
Step 5 of 5: pyruvate kinase (EC 2.7.1.40). Genes: LRHM_1319 (A0A7S7FP24)
  pyruvate + ATP = phosphoenolpyruvate + ADP + H(+) [RHEA:18157]
